Peptidoglycan biosynthesis in Candidatus Nucleicultrix amoebiphila FS5

Class: Cell wall biogenesis. Proteins placed by automatic annotation (unreviewed entries).

Member: D-alanine--D-alanine ligase (EC 6.3.2.4). Genes: ddl (GQ61_09010, A0A1W6N6H3)
  2 D-alanine + ATP = D-alanyl-D-alanine + ADP + phosphate + H(+) [RHEA:11224]
Member: UDP-N-acetylmuramoyl-L-alanine--D-glutamate ligase (EC 6.3.2.9). Genes: murD (GQ61_08985, A0A1W6N6H0)
  UDP-N-acetyl-alpha-D-muramoyl-L-alanine + D-glutamate + ATP = UDP-N-acetyl-alpha-D-muramoyl-L-alanyl-D-glutamate + ADP + phosphate + H(+) [RHEA:16429]
Member: UDP-N-acetylglucosamine 1-carboxyvinyltransferase (EC 2.5.1.7). Genes: murA (GQ61_00530, A0A1W6N2L4)
  phosphoenolpyruvate + UDP-N-acetyl-alpha-D-glucosamine = UDP-N-acetyl-3-O-(1-carboxyvinyl)-alpha-D-glucosamine + phosphate [RHEA:18681]
Member: UDP-N-acetylmuramate--L-alanine ligase (EC 6.3.2.8). Genes: murC (GQ61_09000, A0A1W6N687)
  UDP-N-acetyl-alpha-D-muramate + L-alanine + ATP = UDP-N-acetyl-alpha-D-muramoyl-L-alanine + ADP + phosphate + H(+) [RHEA:23372]
Member: UDP-N-acetylmuramoyl-L-alanyl-D-glutamate--2,6-diaminopimelate ligase (EC 6.3.2.13). Genes: murE (GQ61_08970, A0A1W6N6M0)
  UDP-N-acetyl-alpha-D-muramoyl-L-alanyl-D-glutamate + meso-2,6-diaminopimelate + ATP = UDP-N-acetyl-alpha-D-muramoyl-L-alanyl-gamma-D-glutamyl-meso-2,6-diaminopimelate + ADP + phosphate + H(+) [RHEA:23676]
Member: peptidoglycan glycosyltransferase (EC 2.4.99.28). Genes: mrdB (GQ61_07095, A0A1W6N5F9)
  [GlcNAc-(1->4)-Mur2Ac(oyl-L-Ala-gamma-D-Glu-L-Lys-D-Ala-D-Ala)](n)-di-trans,octa-cis-undecaprenyl diphosphate + beta-D-GlcNAc-(1->4)-Mur2Ac(oyl-L-Ala-gamma-D-Glu-L-Lys-D-Ala-D-Ala)-di-trans,octa-cis-undecaprenyl diphosphate = [GlcNAc-(1->4)-Mur2Ac(oyl-L-Ala-gamma-D-Glu-L-Lys-D-Ala-D-Ala)](n+1)-di-trans,octa-cis-undecaprenyl diphosphate + di-trans,octa-cis-undecaprenyl diphosphate + H(+) [RHEA:23708]
Member: phospho-N-acetylmuramoyl-pentapeptide-transferase (EC 2.7.8.13). Genes: mraY (GQ61_08980, A0A1W6N692)
  UDP-N-acetyl-alpha-D-muramoyl-L-alanyl-gamma-D-glutamyl-meso-2,6-diaminopimeloyl-D-alanyl-D-alanine + di-trans,octa-cis-undecaprenyl phosphate = di-trans,octa-cis-undecaprenyl diphospho-N-acetyl-alpha-D-muramoyl-L-alanyl-D-glutamyl-meso-2,6-diaminopimeloyl-D-alanyl-D-alanine + UMP [RHEA:28386]
Other members. Genes: GQ61_01845 (A0A1W6N363), murJ (GQ61_04690, A0A1W6N4E3), murJ (GQ61_07805, A0A1W6N5Z4)
